Organism: Miscanthus sinensis
Source: MapMan bin assignment (PLAZA 5.0)

Genes assigned to this bin (5):
Misin07G116900 Misin08G118700 Misin06G086700 MisinT414400 Misin05G077600

MapMan bin: Solute transport > carrier-mediated transport > MFS superfamily > SP family > hexose transporter (SGB/GlcT)
Identifier: 24.2.2.1.1
Parent bin: Solute transport > carrier-mediated transport > MFS superfamily > SP family
